Organism: Thermus arciformis. Proteins placed by automatic annotation (unreviewed entries).

Member: phenylacetate--CoA ligase (EC 6.2.1.30). Genes: SAMN04488243_11227 (A0A1G7G472)
  2-phenylacetate + ATP + CoA = phenylacetyl-CoA + AMP + diphosphate [RHEA:20956]

Pathway: phenylacetate degradation (aromatic compound metabolism) in Thermus arciformis.
